A KEGG organism pathway
Organism: Limnohabitans sp. 63ED37-2 (Prokaryotes > Bacteria > Betaproteobacteria > Limnohabitans)
The steps and any description are KEGG's general ones. This genome's genes are matched to them by orthology.

Genes
* mfd (L63ED372_01099): Transcription-repair-coupling factor [K03723; EC 5.6.2.4]
* uvrA_1 (L63ED372_02299): UvrABC system protein A [K03701]
* uvrA_2 (L63ED372_03200): UvrABC system protein A [K03701]
* uvrB_2 (L63ED372_01979): UvrABC system protein B [K03702]
* uvrC (L63ED372_01091): UvrABC system protein C [K03703]
* uvrD (L63ED372_00708): DNA helicase II [K03657; EC 5.6.2.4]
* polA (L63ED372_00713): DNA polymerase I [K02335; EC 2.7.7.7]
* ligA_2 (L63ED372_01477): DNA ligase [K01972; EC 6.5.1.2]

The pathway described above: Nucleotide excision repair - Limnohabitans sp. 63ED37-2
KEGG pathway lih03420
Class: Genetic Information Processing > Replication and repair
